A KEGG organism pathway
Organism: Arthrobacter jinronghuae (Prokaryotes > Bacteria > Actinomycetota > Arthrobacter)
Projected from a reference pathway through KEGG orthologs, so not all of it need apply to this organism.
Only part of this genome's gene assignments is listed here.

## Reactions
- Succinate + Quinone => Fumarate + Hydroquinone. Quinone + Succinate <=> Hydroquinone + Fumarate (R02164, EC 1.3.5.1). Catalysed by succinate dehydrogenase flavoprotein subunit: sdhA (N2K98_04265); succinate dehydrogenase iron-sulfur subunit: N2K98_04260; succinate dehydrogenase cytochrome b subunit: sdhC (N2K98_04275).

## Other genes on the map
- N2K98_07165: cytochrome ubiquinol oxidase subunit I [K00425; EC 7.1.1.7]
- cydB (N2K98_07170): cytochrome d ubiquinol oxidase subunit II [K00426; EC 7.1.1.7]
- N2K98_13605: RNA degradosome polyphosphate kinase [K00937; EC 2.7.4.1]
- N2K98_00420: inorganic diphosphatase [K01507; EC 3.6.1.1]
- atpB (N2K98_11715): F-type H+-transporting ATPase subunit a [K02108]
- atpE (N2K98_11710): F-type H+-transporting ATPase subunit c [K02110]
- atpA (N2K98_11695): F0F1 ATP synthase subunit alpha [K02111; EC 7.1.2.2, 7.2.2.1]
- atpD (N2K98_11685): F0F1 ATP synthase subunit beta [K02112; EC 7.1.2.2, 7.2.2.1]
- N2K98_11700: F0F1 ATP synthase subunit delta [K02113]
- N2K98_07520: V-type ATP synthase subunit A [K02117; EC 7.1.2.2, 7.2.2.1]
- N2K98_07515: V-type ATP synthase subunit B [K02118]
- N2K98_08985: heme o synthase [K02257; EC 2.5.1.141]
- N2K98_08990: COX15/CtaA family protein [K02259; EC 1.17.99.9]
- ctaD (N2K98_09500): cytochrome c oxidase subunit I [K02274; EC 7.1.1.9]
- ctaD (N2K98_16340): cytochrome c oxidase subunit I [K02274; EC 7.1.1.9]
- coxB (N2K98_09505): cytochrome c oxidase subunit II [K02275; EC 7.1.1.9]
- N2K98_09465: heme-copper oxidase subunit III [K02276; EC 7.1.1.9]
- N2K98_04360: FAD-dependent oxidoreductase [K03885; EC 1.6.5.9]
- N2K98_08240: FAD-dependent oxidoreductase [K03885; EC 1.6.5.9]
- N2K98_09470: cytochrome c [K03889; EC 7.1.1.8]
- N2K98_09475: Rieske 2Fe-2S domain-containing protein [K03890; EC 7.1.1.8]
- N2K98_09480: ubiquinol-cytochrome c reductase cytochrome b subunit [K03891; EC 7.1.1.8]
- ppk2 (N2K98_03105): polyphosphate kinase 2 [K22468; EC 2.7.4.34]

This pathway is Oxidative phosphorylation - Arthrobacter jinronghuae.
KEGG pathway ajr00190
Class: Metabolism > Energy metabolism

## Modules complete in this genome
- Succinate dehydrogenase, prokaryotes (M00149)
- Cytochrome bc1 complex respiratory unit (M00151)
- Cytochrome c oxidase, prokaryotes (M00155)
- F-type ATPase, prokaryotes and chloroplasts (M00157)
